# Carbohydrate metabolism > starch metabolism > degradation > hydrolysis and phosphorolysis > starch-debranching activities

Organism: Solanum lycopersicum
Source: MapMan bin assignment (MapMan store resource 539)

Carbohydrate metabolism > starch metabolism > degradation > hydrolysis and phosphorolysis > starch-debranching activities > isoamylase (ISA3) (1):
- Solyc06g009220

Carbohydrate metabolism > starch metabolism > degradation > hydrolysis and phosphorolysis > starch-debranching activities > pullulanase (PU1) (2):
- Solyc11g008040
- Solyc11g008050

Identifier: 3.2.3.3.2
Parent bin: Carbohydrate metabolism > starch metabolism > degradation > hydrolysis and phosphorolysis
Child terms with annotated genes: Carbohydrate metabolism > starch metabolism > degradation > hydrolysis and phosphorolysis > starch-debranching activities > isoamylase (ISA3) (1); Carbohydrate metabolism > starch metabolism > degradation > hydrolysis and phosphorolysis > starch-debranching activities > pullulanase (PU1) (2)
